Path2Models BMID000000141783: Reactions with no subsystem (part 2 of 7)
Organism: Vibrio sp. (strain Ex25)
867 reactions and 655 genes.

- H2O + a crotonyl-[acp] <=> a (R)-3-hydroxybutanoyl-[acp] in the intracellular. MNXR20006_i (EC 4.2.1.59), no gene assigned.
- H(+) + NADPH + 3-oxo-eicosatrienoyl-CoA <=> NADP(+) + 3-hydroxy-eicosatrienoyl-CoA in the intracellular. MNXR62733_i (EC 1.1.1.100), encoded by MetaCyc_GJJG_3670_MONOMER or MetaCyc_GJJG_3463_MONOMER or MetaCyc_GJJG_1489_MONOMER or MetaCyc_GJJG_2579_MONOMER.
- H(+) + a cis-delta17-3-oxo-C36:1-[acp] + NADPH <=> a cis-delta17-3-hydroxyC36:1-[acp] + NADP(+) in the intracellular. MNXR64086_i (EC 1.1.1.100), encoded by MetaCyc_GJJG_3670_MONOMER.
- H(+) + NADPH + a 3-oxo-hexanoyl-[acp] <=> an (R)-3-hydroxyhexanoyl-[acp] + NADP(+) in the intracellular. MNXR23864_i (EC 1.1.1.100), encoded by MetaCyc_GJJG_3670_MONOMER.
- H2O + a trans hex-2-enoyl-[acp] <=> an (R)-3-hydroxyhexanoyl-[acp] in the intracellular. MNXR23865_i (EC 4.2.1.59), no gene assigned.
- H(+) + a 3-oxo-cis-Δ9-hexadecenoyl-[acp] + NADPH <=> a 3R-hydroxy cis Δ9-hexadecenoyl-[acp] + NADP(+) in the intracellular. MNXR20969_i (EC 1.1.1.100), encoded by MetaCyc_GJJG_3670_MONOMER.
- a 3R-hydroxy cis Δ9-hexadecenoyl-[acp] <=> a trans-Δ3-cis-Δ9-hexadecenoyl-[acp] + H2O in the intracellular. MNXR20970_i (EC 4.2.1.59), no gene assigned.
- H(+) + a trans-Δ3-cis-Δ9-hexadecenoyl-[acp] + NADPH <=> NADP(+) + a palmitoleoyl-[acp] in the intracellular. MNXR20971_i (EC 1.3.1.10), no gene assigned.
- (KDO)2-(palmitoleoyl)-lipid IVA + holo-[acyl-carrier protein] <=> a palmitoleoyl-[acp] + (KDO)2-lipid IVA in the intracellular. MNXR37224_i (EC 2.3.1.-), no gene assigned.
- a 3-oxo-cis-vaccenoyl-[acp] + CO(2) + holo-[acyl-carrier protein] <=> a palmitoleoyl-[acp] + a malonyl-[acp] in the intracellular. MNXR36778_i (EC 2.3.1.179), no gene assigned.
- H2O + a palmitoleoyl-[acp] <=> H(+) + holo-[acyl-carrier protein] + palmitoleate in the intracellular. MNXR37888_i (EC 3.1.2.14), no gene assigned.
- a palmitoyl-[acp] + a malonyl-[acp] <=> a 3-oxo-stearoyl-[acp] + CO(2) + holo-[acyl-carrier protein] in the intracellular. RXN3O-1803, no gene assigned.
- H(+) + a 3-oxo-stearoyl-[acp] + NADPH <=> a (R)-3-hydroxystearoyl-[acp] + NADP(+) in the intracellular. MNXR23932_i (EC 1.1.1.100), encoded by MetaCyc_GJJG_3670_MONOMER.
- a trans-octadec-2-enoyl-[acp] + H2O <=> a (R)-3-hydroxystearoyl-[acp] in the intracellular. MNXR23933_i (EC 4.2.1.59), no gene assigned.
- H(+) + NADPH + a 3-oxo-docosapentaenoyl [acp] <=> NADP(+) + 3R-hydroxy-docosapentaenoyl [acp] in the intracellular. MNXR62742_i (EC 1.1.1.100), encoded by MetaCyc_GJJG_3670_MONOMER.
- H(+) + a cis,cis-delta7,25-3-oxo-C44:2-[acp] + NADPH <=> a cis,cis-delta7,25-3-hydroxyC44:2-[acp] + NADP(+) in the intracellular. MNXR64056_i (EC 1.1.1.100), encoded by MetaCyc_GJJG_3670_MONOMER or MetaCyc_GJJG_3463_MONOMER or MetaCyc_GJJG_1489_MONOMER or MetaCyc_GJJG_2579_MONOMER.
- H(+) + a cis,cis-delta15,33-3-oxo-C52:2-[acp] + NADPH <=> a cis,cis-delta15,33-3-hydroxy C52:2-[acp] + NADP(+) in the intracellular. MNXR64017_i (EC 1.1.1.100), encoded by MetaCyc_GJJG_3670_MONOMER or MetaCyc_GJJG_3463_MONOMER or MetaCyc_GJJG_1489_MONOMER or MetaCyc_GJJG_2579_MONOMER.
- H(+) + a cis,cis-delta5,23-3-oxo-C42:2-[acp] + NADPH <=> a cis,cis-delta5,23-3-hydroxyC42:2-[acp] + NADP(+) in the intracellular. MNXR64024_i (EC 1.1.1.100), encoded by MetaCyc_GJJG_3670_MONOMER or MetaCyc_GJJG_3463_MONOMER or MetaCyc_GJJG_1489_MONOMER or MetaCyc_GJJG_2579_MONOMER.
- H(+) + a cis,cis-delta19,31-3-oxo-C50:2-[acp] + NADPH <=> a cis,cis-delta19,31-3-hydroxyC50:2-[acp] + NADP(+) in the intracellular. MNXR64091_i (EC 1.1.1.100), encoded by MetaCyc_GJJG_3670_MONOMER or MetaCyc_GJJG_3463_MONOMER or MetaCyc_GJJG_1489_MONOMER or MetaCyc_GJJG_2579_MONOMER.
- H(+) + (S)-2-hydroxy-2-ethyl-3-oxobutanoate + NADPH <=> (2R,3R)-2,3-dihydroxy-3-methylpentanoate + NADP(+) in the intracellular. MNXR3146_i (EC 1.1.1.86), encoded by MetaCyc_GJJG_380_MONOMER.
- H(+) + a 3-oxo-pimelyl-[acp] methyl ester + NADPH <=> a 3R-hydroxypimelyl-[acp] methyl ester + NADP(+) in the intracellular. MNXR21510_i (EC 1.1.1.100), encoded by MetaCyc_GJJG_3670_MONOMER.
- a 3R-hydroxypimelyl-[acp] methyl ester <=> an enoylpimelyl-[acp] methyl ester + H2O in the intracellular. MNXR21511_i (EC 4.2.1.59), no gene assigned.
- H(+) + an enoylpimelyl-[acp] methyl ester + NADPH <=> a pimelyl-[acp] methyl ester + NADP(+) in the intracellular. MNXR21512_i (EC 1.3.1.10), no gene assigned.
- H(+) + a pimelyl-[acp] + methanol <=> a pimelyl-[acp] methyl ester + H2O in the intracellular. MNXR21513_i (EC 3.1.1.85), no gene assigned.
- H(+) + a cis,cis-delta7,19-3-oxo-C38:2-[acp] + NADPH <=> a cis,cis-delta7,19-3-hydroxyC38:2-[acp] + NADP(+) in the intracellular. MNXR64040_i (EC 1.1.1.100), encoded by MetaCyc_GJJG_3670_MONOMER or MetaCyc_GJJG_3463_MONOMER or MetaCyc_GJJG_1489_MONOMER or MetaCyc_GJJG_2579_MONOMER.
- H(+) + a cis,cis-delta21,39-3-oxo-C58:2-[acp] + NADPH <=> a cis,cis-delta21,39-3-hydroxyC58:2-[acp] + NADP(+) in the intracellular. MNXR64074_i (EC 1.1.1.100), encoded by MetaCyc_GJJG_3670_MONOMER or MetaCyc_GJJG_3463_MONOMER or MetaCyc_GJJG_1489_MONOMER or MetaCyc_GJJG_2579_MONOMER.
- H(+) + a cis,cis-delta11,29-3-oxo-C48:2-[acp] + NADPH <=> a cis,cis-delta11,29-3-hydroxy C48:2-[acp] + NADP(+) in the intracellular. MNXR64085_i (EC 1.1.1.100), encoded by MetaCyc_GJJG_3670_MONOMER or MetaCyc_GJJG_3463_MONOMER or MetaCyc_GJJG_1489_MONOMER or MetaCyc_GJJG_2579_MONOMER.
- H(+) + a 3-oxo-cis-Δ7-tetradecenoyl-[acp] + NADPH <=> a 3R-hydroxy cis Δ7-tetradecenoyl-[acp] + NADP(+) in the intracellular. MNXR20965_i (EC 1.1.1.100), encoded by MetaCyc_GJJG_3670_MONOMER or MetaCyc_GJJG_3463_MONOMER or MetaCyc_GJJG_1489_MONOMER or MetaCyc_GJJG_2579_MONOMER.
- a 3R-hydroxy cis Δ7-tetradecenoyl-[acp] <=> a trans-Δ3-cis-Δ7-tetradecenoyl-[acp] + H2O in the intracellular. MNXR20966_i (EC 4.2.1.59), no gene assigned.
- H(+) + a trans-Δ3-cis-Δ7-tetradecenoyl-[acp] + NADPH <=> a cis-Δ7-tetradecenoyl-[acp] + NADP(+) in the intracellular. MNXR20967_i (EC 1.3.1.10), no gene assigned.
- a 3-oxo-cis-Δ9-hexadecenoyl-[acp] + CO(2) + holo-[acyl-carrier protein] <=> a cis-Δ7-tetradecenoyl-[acp] + a malonyl-[acp] in the intracellular. MNXR37316_i (EC 2.3.1.41), no gene assigned.
- CO(2) + a 3-oxo-hexanoyl-[acp] + holo-[acyl-carrier protein] <=> a butyryl-[acp] + a malonyl-[acp] in the intracellular. MNXR37880_i (EC 2.3.1.41), no gene assigned.
- H(+) + a butyryl-[acp] + malonyl-CoA <=> CoA + CO(2) + a 3-oxo-hexanoyl-[acp] in the intracellular. MNXR63792_i (EC 2.3.1.41), encoded by MetaCyc_GJJG_3151_MONOMER or MetaCyc_GJJG_1361_MONOMER or MetaCyc_GJJG_1487_MONOMER or MetaCyc_GJJG_1491_MONOMER or MetaCyc_GJJG_2577_MONOMER or MetaCyc_GJJG_2580_MONOMER.
- H(+) + a hexanoyl-[acp] + malonyl-CoA <=> CoA + CO(2) + a 3-oxo-octanoyl-[acp] in the intracellular. MNXR63793_i (EC 2.3.1.41), encoded by MetaCyc_GJJG_3151_MONOMER or MetaCyc_GJJG_1361_MONOMER or MetaCyc_GJJG_1487_MONOMER or MetaCyc_GJJG_1491_MONOMER or MetaCyc_GJJG_2577_MONOMER or MetaCyc_GJJG_2580_MONOMER.
- H(+) + a dodecanoyl-[acp] + malonyl-CoA <=> CoA + CO(2) + a 3-oxo-myristoyl-[acp] in the intracellular. MNXR63796_i (EC 2.3.1.41), encoded by MetaCyc_GJJG_3151_MONOMER or MetaCyc_GJJG_1361_MONOMER or MetaCyc_GJJG_1487_MONOMER or MetaCyc_GJJG_1491_MONOMER or MetaCyc_GJJG_2577_MONOMER or MetaCyc_GJJG_2580_MONOMER.
- H(+) + 3-methyl-2-oxobutanoate <=> CO(2) + isobutyraldehyde in the intracellular. MNXR22886_i (EC 4.1.1.72), no gene assigned.
- H(+) + NADH(2-) + isobutyraldehyde <=> isobutanol + NAD(+) in the intracellular. MNXR22890_i (EC 1.1.1.1), encoded by MetaCyc_GJJG_4546_MONOMER or MetaCyc_GJJG_393_MONOMER or MetaCyc_GJJG_1423_MONOMER or MetaCyc_GJJG_2070_MONOMER or MetaCyc_GJJG_2259_MONOMER.
- H2O + prop-2-ynal + NAD(+) <=> 2 H(+) + NADH(2-) + propynoate in the intracellular. 2-Propyn-1-al:NAD+ oxidoreductase (EC 1.2.1.3), encoded by VEA_RS22760 [VEA_001563] or exaC [VEA_003330]. KEGG R02940.
- 3 H(+) + 2 NADH(2-) + L-histidine zwitterion <=> L-histidinol(1+) + H2O + 2 NAD(+) in the intracellular. L-Histidinol:NAD+ oxidoreductase (EC 1.1.1.23), encoded by hisD [VEA_003848] or MetaCyc_GJJG_2346_MONOMER. KEGG R01158.
- H2O + NAD(+) + a primary alcohol <=> H(+) + NADH(2-) + alkyl hydroperoxide in the intracellular. MNXR62107_i (EC 1.8.1.-), encoded by MetaCyc_GJJG_4118_MONOMER or MetaCyc_GJJG_4119_MONOMER or MetaCyc_GJJG_2898_MONOMER.
- [protein]-disulfide + H2O + a primary alcohol <=> alkyl hydroperoxide + 2 peptidyl-cysteine in the intracellular. MNXR61450_i (EC 1.11.1.15), encoded by MetaCyc_GJJG_1282_MONOMER.
- thioredoxin + alkyl hydroperoxide <=> thioredoxin disulfide + H2O + a primary alcohol in the intracellular. MNXR63926_i (EC 1.11.1.15), encoded by MetaCyc_GJJG_1282_MONOMER.
- a primary alcohol + phosphate <=> phosphate monoester (0) + H2O in the intracellular. phosphate-monoester phosphohydrolase (EC 3.1.3.1, 3.1.3.2), encoded by MetaCyc_GJJG_2232_MONOMER or MetaCyc_GJJG_4556_MONOMER or MetaCyc_GJJG_1393_MONOMER or MetaCyc_GJJG_2092_MONOMER. KEGG R00626.
- H2O + glycerol 1-phosphodiester <=> H(+) + sn-glycerol 3-phosphate(2-) + a primary alcohol in the intracellular. Glycerophosphodiester glycerophosphohydrolase (EC 3.1.4.46), encoded by MetaCyc_GJJG_3921_MONOMER or MetaCyc_GJJG_1169_MONOMER. KEGG R00857.
- acceptor beta-D-glucuronoside + H2O <=> a primary alcohol + D-glucuronate in the intracellular. MNXR61891_i (EC 3.2.1.31), encoded by MetaCyc_GJJG_881_MONOMER.
- keto-D-fructuronate <=> D-glucuronate in the intracellular. MNXR61965_i (EC 5.3.1.12), no gene assigned.
- sn-glycerol 1-phosphate(2-) + a diacylglycerol prolipoprotein <=> a prolipoprotein + sn-glycerol 3-phosphate(2-) in the intracellular. MNXR63856_i, encoded by MetaCyc_GJJG_2959_MONOMER.
- a prolipoprotein + H2O <=> a cleaved lipoprotein signal peptide + lipoprotein in the intracellular. MNXR61799_i (EC 3.4.23.36), encoded by MetaCyc_GJJG_2949_MONOMER.
- Ubiquinone-8 + sn-glycerol 3-phosphate(2-) <=> ubiquinol-8 + glycerone phosphate in the intracellular. MNXR55516_i (EC 1.1.5.3, 1.1.99.5), encoded by MetaCyc_GJJG_1164_MONOMER.
- pyruvate + glycerone phosphate <=> glycerone + phosphoenolpyruvate in the intracellular. Phosphoenolpyruvate:glycerone phosphotransferase (EC 2.7.1.121), encoded by MetaCyc_GJJG_29_MONOMER or MetaCyc_GJJG_30_MONOMER. KEGG R01012.
- H2O + N-acetyl-alpha-D-mannosamine + phosphoenolpyruvate <=> phosphate + N-acetylneuraminate in the intracellular. MNXR62044_i (EC 2.5.1.56), encoded by MetaCyc_GJJG_192_MONOMER.
- H(+) + diphosphate(3-) + CMP-N-acetyl-beta-neuraminate <=> CTP(3-) + N-acetylneuraminate in the intracellular. MNXR63849_i (EC 2.7.7.43), encoded by MetaCyc_GJJG_189_MONOMER.
- diphosphate(3-) + CMP-N-acyl-beta-neuraminate <=> N-acylneuraminate + CTP(3-) in the intracellular. CTP:N-acylneuraminate cytidylyltransferase (EC 2.7.7.43), encoded by MetaCyc_GJJG_189_MONOMER. KEGG R02599.
- 2 H2O + CTP(3-) <=> H(+) + 2 H(+) + CMP + 2 phosphate in the intracellular. MNXR9881_i (EC 3.6.1.5), no gene assigned.
- H(+) + a 1,2-diacylglycerol-3-phosphate + CTP(3-) <=> diphosphate(3-) + a CDP-2,3,4-saturated-diacylglycerol in the intracellular. MNXR63932_i (EC 2.7.7.41), encoded by MetaCyc_GJJG_1242_MONOMER.
- H(+) + diphosphate(3-) + GTP <=> H(+) + guanosine 3'-diphosphate 5'-triphosphate + H2O in the intracellular. MNXR63945_i (EC 3.1.7.2), encoded by MetaCyc_GJJG_256_MONOMER.
- 2'-deoxyribonucleoside triphosphate + DNA <=> diphosphate(3-) + DNA in the intracellular. Deoxynucleoside triphosphate:DNA deoxynucleotidyltransferase (EC 2.7.7.31, 2.7.7.49, 2.7.7.7), encoded by MetaCyc_GJJG_2826_MONOMER or MetaCyc_GJJG_1508_MONOMER or MetaCyc_GJJG_1958_MONOMER or MetaCyc_GJJG_3308_MONOMER or MetaCyc_GJJG_4001_MONOMER or MetaCyc_GJJG_309_MONOMER or MetaCyc_GJJG_411_MONOMER or MetaCyc_GJJG_636_MONOMER or MetaCyc_GJJG_885_MONOMER or MetaCyc_GJJG_1114_MONOMER or MetaCyc_GJJG_1207_MONOMER or MetaCyc_GJJG_1253_MONOMER or MetaCyc_GJJG_1264_MONOMER or MetaCyc_GJJG_1376_MONOMER or MetaCyc_GJJG_1495_MONOMER or MetaCyc_GJJG_1507_MONOMER or MetaCyc_GJJG_1589_MONOMER or MetaCyc_GJJG_1636_MONOMER or MetaCyc_GJJG_2103_MONOMER or MetaCyc_GJJG_2743_MONOMER. KEGG R00379.
- DNA + 2,6-diamino-5-formamido-4-hydroxypyrimidine <=> a DNA containing ring-opened 7-methylguanine + H2O in the intracellular. MNXR36914_i (EC 3.2.2.23), encoded by MetaCyc_GJJG_209_MONOMER.
- DNA <=> DNA + a nucleoside monophosphate in the intracellular. MNXR36846_i (EC 3.1.11.2), encoded by MetaCyc_GJJG_2466_MONOMER.
- H2O + a RNA-DNA hybrid <=> DNA + a nucleoside monophosphate in the intracellular. MNXR61655_i (EC 3.1.26.4), encoded by MetaCyc_GJJG_1252_MONOMER or MetaCyc_GJJG_1263_MONOMER.
- H(+) + a nucleoside monophosphate <=> a nucleoside 3',5'-cyclic phosphate + H2O in the intracellular. 3',5'-Cyclic-nucleotide 5'-nucleotidohydrolase (EC 3.1.4.17), encoded by MetaCyc_GJJG_3050_MONOMER. KEGG R03259.
- DNA <=> a nucleoside monophosphate in the intracellular. MNXR37948_i (EC 3.1.11.-), encoded by MetaCyc_GJJG_1508_MONOMER.
- a nucleoside monophosphate <=> RNase II degradation substrate mRNA in the intracellular. MNXR36848_i (EC 3.1.13.1), encoded by MetaCyc_GJJG_1430_MONOMER or MetaCyc_GJJG_4599_MONOMER.
- a tRNA precursor with a 5' extension and a long 3' trailer <=> a tRNA precursor with a 5' extension and a short 3' extension + a nucleoside monophosphate in the intracellular. MNXR37998_i (EC 3.1.13.1), encoded by MetaCyc_GJJG_1430_MONOMER or MetaCyc_GJJG_4599_MONOMER.
- a tRNA precursor with a 5' extension and a short 3' extension <=> a single-stranded RNA + a tRNA precursor with a short 3' extension in the intracellular. MNXR19665_i (EC 3.1.26.5), encoded by MetaCyc_GJJG_1430_MONOMER or MetaCyc_GJJG_417_MONOMER.
- a tRNA precursor with a 5' extension <=> a single-stranded RNA + an uncharged tRNA in the intracellular. MNXR24308_i (EC 3.1.26.5), encoded by MetaCyc_GJJG_1430_MONOMER or MetaCyc_GJJG_417_MONOMER.
- RNase E mRNA processing substrate <=> RNase E processing product mRNA + a single-stranded RNA in the intracellular. MNXR24321_i (EC 3.1.26.12), encoded by MetaCyc_GJJG_1430_MONOMER or MetaCyc_GJJG_1481_MONOMER.
- RNase E degradation substrate mRNA <=> a single-stranded RNA in the intracellular. MNXR19661_i (EC 3.1.26.12), encoded by MetaCyc_GJJG_1430_MONOMER or MetaCyc_GJJG_1481_MONOMER.
- 5S rRNA + 2 a single-stranded RNA <=> 9S rRNA in the intracellular. MNXR24322_i (EC 3.1.26.12), encoded by MetaCyc_GJJG_1430_MONOMER or MetaCyc_GJJG_1481_MONOMER.
- RNase G degradation substrate mRNA <=> 2 a single-stranded RNA in the intracellular. MNXR24323_i (EC 3.1.26.12), encoded by MetaCyc_GJJG_1430_MONOMER or MetaCyc_GJJG_1481_MONOMER.
- RNase III mRNA processing substrate <=> RNase III processing product mRNA + 2 a single-stranded RNA in the intracellular. MNXR19663_i (EC 3.1.26.3), encoded by MetaCyc_GJJG_1430_MONOMER or MetaCyc_GJJG_976_MONOMER or MetaCyc_GJJG_2592_MONOMER.
- ribonucleoside diphosphate + an uncharged tRNA <=> a tRNA precursor with a short 3' extension + phosphate in the intracellular. MNXR38000_i (EC 2.7.7.56), encoded by MetaCyc_GJJG_5_MONOMER or MetaCyc_GJJG_219_MONOMER.
- a tRNA precursor with a short 3' extension <=> an uncharged tRNA + a nucleoside monophosphate in the intracellular. MNXR38002_i (EC 3.1.13.5), encoded by MetaCyc_GJJG_1430_MONOMER.
- a nucleoside monophosphate <=> mutated tRNA in the intracellular. MNXR38004_i (EC 3.1.13.1), encoded by MetaCyc_GJJG_4599_MONOMER.
- a tRNA precursor with a 5' extension and a long 3' trailer <=> a tRNA precursor with a 5' extension + a nucleoside monophosphate in the intracellular. MNXR37944_i (EC 3.1.13.1), encoded by MetaCyc_GJJG_4599_MONOMER.
- ribonucleoside diphosphate + a tRNA precursor with a 5' extension <=> a tRNA precursor with a 5' extension and a short 3' extension + phosphate in the intracellular. MNXR37999_i (EC 2.7.7.56), encoded by MetaCyc_GJJG_5_MONOMER or MetaCyc_GJJG_219_MONOMER.
- a polycistronic tRNA precursor <=> a tRNA precursor with a 5' extension and a short 3' extension + a polycistronic tRNA precursor in the intracellular. MNXR24313_i (EC 3.1.26.12), encoded by MetaCyc_GJJG_1430_MONOMER or MetaCyc_GJJG_1481_MONOMER.
- a tRNA precursor with a 5' extension and a short 3' extension <=> a tRNA precursor with a 5' extension + a nucleoside monophosphate in the intracellular. MNXR38001_i (EC 3.1.13.5), encoded by MetaCyc_GJJG_1430_MONOMER.
- H2O + ribonucleoside triphosphate <=> H(+) + diphosphate(3-) + a nucleoside monophosphate in the intracellular. MNXR36946_i (EC 3.6.1.19), encoded by MetaCyc_GJJG_984_MONOMER.
- H2O + DNA <=> DNA + a nucleoside monophosphate in the intracellular. MNXR61634_i (EC 3.1.11.1), encoded by MetaCyc_GJJG_2194_MONOMER.
- RNase R degradation substrate RNA: + H2O <=> a nucleoside monophosphate + a diribonucleotide: in the intracellular. RXN0-7023, encoded by MetaCyc_GJJG_4574_MONOMER or MetaCyc_GJJG_716_MONOMER.
- H2O + oligonucleotide <=> a nucleoside monophosphate in the intracellular. MNXR61639_i (EC 3.1.13.3), encoded by MetaCyc_GJJG_688_MONOMER.
- H2O + single-stranded DNA <=> a single-stranded oligodeoxyribonucleotide + a nucleoside monophosphate in the intracellular. MNXR61637_i (EC 3.1.11.6), encoded by MetaCyc_GJJG_2780_MONOMER or MetaCyc_GJJG_2866_MONOMER.
- H2O + a nucleoside monophosphate <=> ribonucleoside + phosphate in the intracellular. 5'-ribonucleotide phosphohydrolase (EC 3.1.3.31, 3.1.3.5), encoded by MetaCyc_GJJG_3256_MONOMER or MetaCyc_GJJG_3850_MONOMER or MetaCyc_GJJG_992_MONOMER or MetaCyc_GJJG_2287_MONOMER or MetaCyc_GJJG_2702_MONOMER. KEGG R07297.
- H2O + DNA <=> a 5'-phospho terminated DNA + a 3'-hydroxy terminated DNA in the intracellular. MNXR61647_i (EC 3.1.21.7), encoded by MetaCyc_GJJG_312_MONOMER or MetaCyc_GJJG_1118_MONOMER or MetaCyc_GJJG_1496_MONOMER.
- ATP + DNA <=> ADP + a double stranded DNA with 5'-terminal phosphate + phosphate in the intracellular. MNXR36856_i (EC 3.1.21.3), encoded by MetaCyc_GJJG_1731_MONOMER or MetaCyc_GJJG_1734_MONOMER.
- DNA + NAD(+) + (deoxynucleotides)(m) <=> AMP + beta-nicotinamide D-ribonucleotide + (deoxynucleotides)(m) in the intracellular. MNXR61938_i (EC 6.5.1.2), encoded by MetaCyc_GJJG_2655_MONOMER.
- DNA + an alkylated nucleobase <=> an alkylated DNA + H2O in the intracellular. MNXR61738_i (EC 3.2.2.21), encoded by MetaCyc_GJJG_4030_MONOMER.
- diphosphate(3-) + precursor Z <=> GTP in the intracellular. MNXR9544_i (EC 4.1.99.18), encoded by MetaCyc_GJJG_3550_MONOMER.
- 2 diphosphate(3-) + c-di-GMP(2-) <=> 2 GTP in the intracellular. GTP:GTP guanylyltransferase (EC 2.7.7.65), encoded by MetaCyc_GJJG_3132_MONOMER. KEGG R08057.
- a carboxy-adenylated small subunit of molybdopterin synthase + diphosphate(3-) <=> a small subunit of molybdopterin synthase + ATP in the intracellular. MNXR21418_i (EC 2.7.7.80), no gene assigned.
- 2 a small subunit of molybdopterin synthase + molybdopterin(3-) <=> 2 a thiocarboxylated small subunit of molybdopterin synthase + precursor Z + H2O in the intracellular. MNXR63500_i (EC 2.8.1.12), no gene assigned.
- a carboxy-adenylated small subunit of molybdopterin synthase + an [L-cysteine desulfurase]-S-sulfanyl-L-cysteine <=> a thiocarboxylated small subunit of molybdopterin synthase + AMP + an L-cysteine desulfurase in the intracellular. MNXR22178_i (EC 2.8.1.11), no gene assigned.
- AMP + an L-cysteine desulfurase + a thiocarboxy-adenylated-[ThiS-Protein] <=> an [L-cysteine desulfurase]-S-sulfanyl-L-cysteine + a carboxy-adenylated-[ThiS sulfur-carrier protein] in the intracellular. MNXR22265_i, no gene assigned.
- L-cysteine zwitterion + an L-cysteine desulfurase <=> L-alanine zwitterion + an [L-cysteine desulfurase]-S-sulfanyl-L-cysteine in the intracellular. MNXR24160_i (EC 2.8.1.7), encoded by MetaCyc_GJJG_1185_MONOMER or MetaCyc_GJJG_2240_MONOMER or MetaCyc_GJJG_2884_MONOMER.
- an L-cysteine desulfurase + S-sulfanyl-[acceptor] <=> an [L-cysteine desulfurase]-S-sulfanyl-L-cysteine + a sulfur acceptor in the intracellular. MNXR49618_i, encoded by MetaCyc_GJJG_1185_MONOMER or MetaCyc_GJJG_2240_MONOMER or MetaCyc_GJJG_2884_MONOMER.
- H(+) + L-cysteine zwitterion + a sulfur acceptor <=> L-alanine zwitterion + S-sulfanyl-[acceptor] in the intracellular. MNXR62633_i (EC 2.8.1.7), encoded by MetaCyc_GJJG_1185_MONOMER or MetaCyc_GJJG_2240_MONOMER or MetaCyc_GJJG_2884_MONOMER.
- H(+) + S-adenosyl-L-homocysteine + 5'-deoxyadenosine + L-methionine zwitterion + an unsulfurated sulfur acceptor + 2-methylthio-N-6-isopentyl adenosine-37 tRNA <=> 2 S-adenosyl-L-methionine + N-6-isopentyl adenosine-37 tRNA + S-sulfanyl-[acceptor] in the intracellular. MNXR49860_i (EC 2.8.1.-), encoded by MetaCyc_GJJG_2618_MONOMER.
- H(+) + biotin + 2 5'-deoxyadenosine + 2 L-methionine zwitterion + an unsulfurated sulfur acceptor <=> dethiobiotin(1-) + 2 S-adenosyl-L-methionine + S-sulfanyl-[acceptor] in the intracellular. MNXR49040_i (EC 2.8.1.6), encoded by MetaCyc_GJJG_2369_MONOMER.
- H(+) + a 2-O-methylcytidine32 in tRNA + S-adenosyl-L-homocysteine <=> S-adenosyl-L-methionine + a cytidine 32 in tRNA in the intracellular. MNXR62492_i (EC 2.1.1.200), encoded by MetaCyc_GJJG_2886_MONOMER.
- 2 H(+) + 2-iminoacetate + 5'-deoxyadenosine + L-methionine zwitterion + 4-methylphenol + an oxidized electron acceptor <=> S-adenosyl-L-methionine + AH2 + L-tyrosine zwitterion in the intracellular. MNXR57578_i (EC 4.1.99.19), encoded by MetaCyc_GJJG_489_MONOMER.
- AH2 + fumarate(2-) <=> succinate(2-) + an oxidized electron acceptor in the intracellular. succinate:acceptor oxidoreductase (EC 1.3.99.1), encoded by frdD [VEA_002234] or frdC [VEA_002235] or VEA_RS03250 [VEA_002236] or frdA [VEA_002237] or VEA_RS12825 [VEA_004113] or sdhA [VEA_004114] or sdhD [VEA_004115] or VEA_004116 or MetaCyc_GJJG_3700_MONOMER or MetaCyc_GJJG_670_MONOMER or MetaCyc_GJJG_671_MONOMER or MetaCyc_GJJG_672_MONOMER or MetaCyc_GJJG_673_MONOMER or MetaCyc_GJJG_2616_MONOMER or MetaCyc_GJJG_2617_MONOMER. KEGG R00412.
- H2O + 3-demethylubiquinol-8 + an oxidized electron acceptor <=> 5-methoxy-2-methyl-3-octaprenylhydroquinone + AH2 + dioxygen in the intracellular. MNXR62055_i (EC 1.14.-.-), encoded by MetaCyc_GJJG_964_MONOMER or MetaCyc_GJJG_2734_MONOMER.
- H(+) + 5-methoxy-2-methyl-3-octaprenylhydroquinone + S-adenosyl-L-homocysteine <=> S-adenosyl-L-methionine + 6-methoxy-2-octaprenylhydroquinone in the intracellular. MNXR36762_i (EC 2.1.1.201), encoded by MetaCyc_GJJG_319_MONOMER.
- H2O + NADP(+) + 6-methoxy-2-octaprenylhydroquinone <=> H(+) + 2-methoxy-6-(all-trans-octaprenyl)phenol + dioxygen + NADPH in the intracellular. MNXR36761_i (EC 1.14.13.-), encoded by MetaCyc_GJJG_963_MONOMER.
- 2 H(+) + 2 superoxide <=> hydrogen peroxide + dioxygen in the intracellular. superoxide:superoxide oxidoreductase (EC 1.15.1.1), encoded by MetaCyc_GJJG_4281_MONOMER or MetaCyc_GJJG_653_MONOMER or MetaCyc_GJJG_1426_MONOMER. KEGG R00275.
- 2 plastoquinol-9 + dioxygen <=> 2 plastoquinone-9 + 2 H2O + 4 hnu in the intracellular. MNXR26753_i (EC 1.10.3.9), no gene assigned.
- 2 H(+) + plastoquinol-9 + 2 an oxidized plastocyanin <=> 4 H(+) + plastoquinone-9 + 2 a reduced plastocyanin in the intracellular. Plastoquinol:oxidized-plastocyanin oxidoreductase (EC 1.10.9.1, 1.10.99.1), no gene assigned. KEGG R08409.
- reduced ferredoxin + an oxidized plastocyanin <=> oxidized ferredoxin + hnu + a reduced plastocyanin in the intracellular. plastocyanin:ferredoxin oxidoreductase (light-dependent) (EC 1.97.1.12), no gene assigned. KEGG R09542.
- 2 H(+) + reduced ferredoxin <=> oxidized ferredoxin + H2 in the intracellular. hydrogen:ferredoxin oxidoreductase (EC 1.12.7.2, 1.12.99.-), no gene assigned. KEGG R00019.
- H(+) + 2 reduced ferredoxin + NADP(+) <=> 2 oxidized ferredoxin + NADPH in the intracellular. Ferredoxin:NADP+ oxidoreductase (EC 1.18.1.2), encoded by MetaCyc_GJJG_4214_MONOMER. KEGG R01195.
- CO(2) + 2 reduced ferredoxin + succinyl-CoA <=> CoA + 2 oxidized ferredoxin + 2-oxoglutarate in the intracellular. MNXR61480_i (EC 1.2.7.3), encoded by MetaCyc_GJJG_3527_MONOMER or MetaCyc_GJJG_3528_MONOMER.
- 2-oxoglutarate + L-lysinium(1+) <=> allysine zwitterion + L-glutamate in the intracellular. L-Lysine:2-oxoglutarate 6-aminotransferase (EC 2.6.1.36), no gene assigned. KEGG R00457.
- a 5,10-methylene-tetrahydrofolate + ATP + L-glutamate <=> a 5,10-methylene-tetrahydrofolate + ADP + phosphate in the intracellular. MNXR37935_i (EC 6.3.2.17), no gene assigned.
- a tetrahydrofolate-glutamate + ATP + L-glutamate <=> a tetrahydrofolate-glutamate + ADP + phosphate in the intracellular. MNXR37108_i (EC 6.3.2.17), no gene assigned.
- L-glutamate + N-acetylglutaminylglutamine amide <=> L-glutamine zwitterion + N-acetylglutaminylglutamine in the intracellular. MNXR63001_i, encoded by MetaCyc_GJJG_4608_MONOMER or MetaCyc_GJJG_1270_MONOMER.
- H(+) + CoA + H2O + N-acetylglutaminylglutamine <=> acetyl-CoA(4-) + 2 L-glutamine zwitterion in the intracellular. MNXR63000_i, no gene assigned.
- acetoacetate + L-3-aminobutanoyl-CoA(3-) <=> acetyl-CoA(4-) + (5S)-5-amino-3-oxohexanoic acid zwitterion in the intracellular. MNXR20687_i, no gene assigned.
- H(+) + ADP + phosphate + malonyl-CoA <=> acetyl-CoA(4-) + ATP + bicarbonate in the intracellular. MNXR61852_i (EC 6.4.1.2), encoded by MetaCyc_GJJG_633_MONOMER or MetaCyc_GJJG_4444_MONOMER or MetaCyc_GJJG_1254_MONOMER or MetaCyc_GJJG_1366_MONOMER.
- 2 H(+) + carbamoyl phosphate(2-) + 2 ADP + phosphate <=> NH4(+) + 2 ATP + bicarbonate in the intracellular. R07641 (EC 6.3.4.16, 6.3.5.5), encoded by MetaCyc_GJJG_1222_MONOMER or MetaCyc_GJJG_3009_MONOMER or MetaCyc_GJJG_3010_MONOMER. KEGG R07641.
- H(+) + NADH(2-) + bicarbonate + propanoyl-CoA <=> CoA + H2O + 2-methyl-3-oxopropanoate + NAD(+) in the intracellular. MNXR61460_i (EC 1.2.1.27), encoded by MetaCyc_GJJG_3442_MONOMER or MetaCyc_GJJG_4621_MONOMER.
- 2 H(+) + NADH(2-) + urate <=> 9H-xanthine + H2O + NAD(+) in the intracellular. MNXR26379_i (EC 1.17.1.4), no gene assigned.
- H(+) + NADH(2-) + FMNH2 + dioxygen <=> 5,6-dimethylbenzimidazole + D-erythrose 4-phosphate(2-) + unknown + NAD(+) in the intracellular. MNXR23444_i (EC 1.14.99.40), no gene assigned.
- H(+) + NADH(2-) + an oxidized electron acceptor <=> AH2 + NAD(+) in the intracellular. NADH:acceptor oxidoreductase (EC 1.6.99.3, 1.6.99.5), encoded by MetaCyc_GJJG_3100_MONOMER or MetaCyc_GJJG_3166_MONOMER or MetaCyc_GJJG_2496_MONOMER. KEGG R00281.